# OPUNC02G32160 targets (part 2 of 2)

Organism: Oryza punctata
Source: PlantRegMap
Method: promoter scan with the factor's binding motif, no further support

Genes with the motif in their promoter, continued:
OPUNC08G08110 OPUNC07G08990 OPUNC01G35360 EPlOPUG00000004071 OPUNC07G01390 OPUNC07G13980 OPUNC03G33660 OPUNC12G10740 EPlOPUG00000000915 OPUNC03G14120 OPUNC11G05250 OPUNC06G21140 OPUNC02G14700 OPUNC03G34940 OPUNC02G17830 OPUNC02G07430 OPUNC12G07700 OPUNC08G00560 OPUNC04G20840 OPUNC07G25280 OPUNC08G10290 OPUNC03G09530 OPUNC11G15890 OPUNC09G09230 OPUNC01G31520
EPlOPUG00000001482 OPUNC11G13030 EPlOPUG00000005171 OPUNC11G00750 OPUNC03G23640 OPUNC01G06170 EPlOPUG00000004719 OPUNC01G20100 OPUNC02G19140 OPUNC02G15780 OPUNC12G07560 OPUNC02G32450 OP_Ba0089L24.30 OPUNC05G11400 OPUNC09G12330 OPUNC11G16540 OPUNC03G33900 OPUNC02G31270 OPUNC07G03400 OPUNC06G12100 OPUNC02G18260 OPUNC09G12910 OPUNC07G12660 OPUNC04G11160 OPUNC07G16030
OPUNC01G09780 OPUNC02G00710 EPlOPUG00000000763 OPUNC01G06180 OPUNC03G26940 OPUNC07G17100 OPUNC03G06410 OPUNC06G18910 OPUNC12G13870 OPUNC08G04960 OPUNC07G12270 OPUNC09G05590 OPUNC02G29500 OPUNC01G44610 OPUNC05G16950 OPUNC05G16060 OPUNC03G30180 OPUNC11G13940 OPUNC02G18640 OPUNC01G44240 OPUNC09G10140 EPlOPUG00000000889 OPUNC04G10700 OPUNC01G05590 OPUNC07G16420
OPUNC06G15150 OPUNC08G06100 OPUNC12G06720 OPUNC10G10090 OPUNC10G05840 OPUNC08G15720 OPUNC02G27950 OPUNC05G15430 OPUNC06G15900 OPUNC06G13700 OPUNC09G08200 OPUNC09G11590 OPUNC03G22860 OPUNC08G14720 OPUNC06G13960 OPUNC02G00650 OPUNC04G15330 OPUNC05G10980 OPUNC03G05390 OPUNC04G26820 OPUNC10G04230 OPUNC11G13080 OPUNC12G05350 OPUNC11G04530 OPUNC04G27810
OPUNC06G00240 OPUNC04G19150 OPUNC09G03820 OPUNC05G21560 OPUNC03G07330 OPUNC06G11470 OPUNC02G01500 OPUNC02G30520 OPUNC03G03990 OPUNC02G06120 OPUNC11G10550 OPUNC07G01670 OPUNC01G08960 EPlOPUG00000005120 OPUNC10G15780 OPUNC01G11040 OPUNC01G42040 OPUNC06G06390 OPUNC09G02060 OPUNC05G25590 OPUNC04G02990 EPlOPUG00000003581 OPUNC01G38530 OPUNC01G34980 OPUNC11G10610
OPUNC09G12710 OPUNC02G05650 OPUNC07G22980 OPUNC04G14660 OPUNC05G12730 OPUNC09G00080 OPUNC02G32460 OPUNC05G03970 OPUNC12G13000 OPUNC05G06090 OPUNC01G05490 OPUNC11G15780 OPUNC02G29720 OPUNC06G05640 OPUNC02G30600 OPUNC08G06050 OPUNC04G09550 OPUNC05G17500 OPUNC06G04310 OPUNC02G29540 OPUNC02G06810 OPUNC06G11250 OPUNC08G11690 OPUNC07G06850 OPUNC09G17210
OPUNC03G12300 OPUNC02G07410 OPUNC04G11390 OPUNC06G04590 OPUNC07G01950 OPUNC04G18470 OPUNC01G29740 OPUNC07G24460 OPUNC09G05430 OPUNC02G33630 OPUNC01G01410 OPUNC05G03400 OPUNC03G13820 OPUNC04G11300 OPUNC01G09920 OPUNC01G42900 OPUNC03G30830 OPUNC01G13410 OPUNC09G11360 OPUNC04G17940 OPUNC01G33470 OPUNC01G08420 OPUNC05G25330 OPUNC12G11520 OPUNC05G08680
OPUNC01G31950 OPUNC07G16090 OPUNC05G00150 OPUNC05G02760 OPUNC01G16720 OPUNC05G24830 OPUNC02G28610 OPUNC01G28660 OPUNC07G01090 OPUNC07G14470 OPUNC04G26050 OPUNC03G03300 OPUNC08G19980 OPUNC04G11590 OPUNC10G03290 OPUNC01G31010 OPUNC01G35230 EPlOPUG00000002408 OPUNC08G03150 OPUNC12G09930 EPlOPUG00000000242 OPUNC11G07880 OPUNC02G15810 OPUNC01G11380 OPUNC01G05530
OPUNC12G08640 OPUNC03G15540 OPUNC07G06980 OPUNC12G06380 OPUNC03G28850 OPUNC01G32230 OPUNC01G38990 OPUNC05G24690 OPUNC02G07360 OPUNC02G00180 OPUNC04G22260 OPUNC11G04490 OPUNC12G01550 OPUNC09G03740 OPUNC05G18850 OPUNC11G17040 OPUNC12G10700 OPUNC01G28260 OPUNC07G13570 OPUNC03G10140 OPUNC10G17610 OPUNC03G01440 OPUNC03G35610 OPUNC01G38960 OPUNC01G30930
OPUNC05G15760 OPUNC03G30420 OPUNC11G15460 OPUNC07G00200 OPUNC03G21730 OPUNC03G38920 OPUNC09G05920 OPUNC02G29570 OPUNC01G28640 OPUNC10G15800 OPUNC01G12050 OPUNC12G03900 OPUNC03G09840 OPUNC09G13180 OPUNC11G01170 OPUNC12G09560 OPUNC02G09640 OPUNC10G07630 OPUNC12G01180 OPUNC01G35830 OPUNC04G12720 OPUNC07G10780 OPUNC06G24930 OPUNC07G15230 OPUNC07G11920
OPUNC03G13840 OPUNC02G11730 OPUNC10G07710 OPUNC10G02830 OPUNC02G12830 OPUNC12G03880 OPUNC08G18200 OPUNC09G06040 OPUNC08G01620 EPlOPUG00000005170 OPUNC06G21240 OPUNC01G27080 OPUNC12G07670 OPUNC12G10900 OPUNC10G00740 OPUNC07G03680 OPUNC02G11950 OPUNC09G17410 OPUNC12G05770 OPUNC11G15000 EPlOPUG00000005148 OPUNC03G00280 OPUNC04G10520 OPUNC09G16980 OPUNC07G19870
OPUNC01G01350 OPUNC04G12260 OPUNC10G17930 OPUNC03G36780 OPUNC09G04980 OPUNC10G06930 OPUNC04G24040 OPUNC06G11580 OPUNC03G35340 OPUNC04G18080 OPUNC01G00250 OPUNC05G11270 OPUNC04G15210 OPUNC09G14300 OPUNC01G11290 OPUNC06G11690 OPUNC10G14470 OPUNC01G18790 OPUNC02G20320 OPUNC04G02380 OPUNC08G03530 OPUNC01G20840 OPUNC06G03100 OPUNC02G13790 OPUNC04G20100
EPlOPUG00000003779 OPUNC01G16780 OPUNC07G08020 OPUNC03G33100 OPUNC08G19170 OPUNC03G20550 OPUNC03G25090 OPUNC01G15150 OPUNC08G18740 OPUNC11G08140 OPUNC10G15630 OPUNC06G22500 OPUNC01G30520 OPUNC02G19390 OPUNC09G07800 OPUNC04G25020 OPUNC02G20160 OPUNC12G03090 OPUNC10G02840 OPUNC10G07800 OPUNC04G18280 EPlOPUG00000001324 OPUNC02G02620 EPlOPUG00000004262 OPUNC02G19560
OPUNC01G19550 OPUNC10G14810 OPUNC12G11480 OPUNC02G24450 OPUNC02G11940 EPlOPUG00000000049 OPUNC03G14850 OPUNC04G14550 OPUNC03G05120 OPUNC01G22240 OPUNC03G18150 OPUNC11G00460 OPUNC02G03050 OPUNC03G22930 OPUNC04G28260 OPUNC02G32180 OPUNC06G00120 OPUNC02G06140 OPUNC01G10320 OPUNC08G21500 OPUNC09G17150 OPUNC01G38620 OPUNC01G12630 OPUNC11G12900 OPUNC03G29670
OPUNC08G14890 OPUNC09G14840 OPUNC11G14840 OPUNC09G08950 EPlOPUG00000001701 OPUNC02G26570 OPUNC03G31520 OPUNC07G20100 OPUNC02G00930 OPUNC05G13330 OPUNC06G15740 OPUNC01G21600 OPUNC01G01740 OPUNC02G19810 OPUNC01G31820 OPUNC02G03190 EPlOPUG00000000914 OPUNC12G16390 OPUNC02G29380 OPUNC03G35650 OPUNC12G10060 OPUNC08G02390 OPUNC08G06180 EPlOPUG00000003257 OPUNC01G04920
OPUNC07G09350 OPUNC12G13930 OPUNC02G01160 OPUNC03G38610 OPUNC04G11450 OPUNC09G01460 OPUNC08G20300 OPUNC02G34490 OPUNC05G15730 OPUNC02G30780 OPUNC10G17410 OPUNC01G07680 OPUNC03G23260 OPUNC12G01390 OPUNC01G01230 OPUNC02G14750 OPUNC05G05980 OPUNC07G13580 OPUNC11G18200 OPUNC06G14540 OPUNC02G08730 OPUNC02G13800 OPUNC03G25040 OPUNC02G13770 OPUNC01G17260
OPUNC08G15760 OPUNC04G27400 OPUNC08G17900 OPUNC03G35660 OPUNC05G11340 OPUNC05G07200 OPUNC07G02010 OPUNC08G20310 OPUNC04G18150 OPUNC12G13030 OPUNC01G18690 OPUNC06G18720 OPUNC07G04670 OPUNC03G04510 OPUNC12G18470 OPUNC02G16870 EPlOPUG00000001096 OPUNC03G01910 OPUNC07G00620 OPUNC07G06380 OPUNC03G26640 OPUNC05G02450 OPUNC12G08890 OPUNC06G04190 OPUNC03G02000
OPUNC04G20580 OPUNC01G28790 OPUNC10G07690 OPUNC04G14480 OPUNC10G01360 OPUNC10G12250 OPUNC02G20290 OPUNC05G13840 OPUNC11G15510 OPUNC05G05910 OPUNC03G07260 OPUNC04G14770 OPUNC11G10210 OPUNC04G06830 OPUNC03G35830 OPUNC04G28420 OPUNC06G05430 OPUNC02G23180 OPUNC09G13780 OPUNC04G18350 OPUNC01G27490 OPUNC06G07750 OPUNC04G21390 OPUNC08G00550 OPUNC01G35220
OPUNC08G21220 OPUNC08G20880 OPUNC03G28340 OPUNC04G04790 OPUNC01G10980 OPUNC01G04640 OPUNC03G34400 EPlOPUG00000004060 OPUNC05G10990 OPUNC01G11580 OPUNC12G11060 OPUNC02G15970 OPUNC07G18230 OPUNC02G09670 OPUNC11G03170 OPUNC11G01110 OPUNC05G11210 OPUNC05G21980 OPUNC09G07570 OPUNC04G16080 OPUNC05G09760 OPUNC08G16030 OPUNC01G16140 OPUNC09G16480 OPUNC02G10110
OPUNC11G10120 OPUNC01G30460 OPUNC09G08390 OPUNC02G18330 EPlOPUG00000001573 OPUNC02G16080 OPUNC04G06780 OPUNC03G18400 OPUNC02G23230 OPUNC07G20780 OPUNC03G00960 OPUNC08G04170 OPUNC11G00480 PFP-ALPHA OPUNC06G07390 OPUNC06G01480 OPUNC11G13150 OPUNC12G10050 OPUNC08G07930 OPUNC03G13320 OPUNC12G05750 OPUNC11G13570 OPUNC07G13330 OPUNC06G24040 OPUNC06G13870
OPUNC07G09200 OPUNC03G18680 OPUNC10G02050 OPUNC01G43830 OPUNC01G18180 OPUNC11G02540 OPUNC01G44680 OPUNC10G03030 OPUNC02G00310 OPUNC07G10030 OPUNC03G16750 OPUNC03G35040 OPUNC12G04260 OPUNC10G18310 OPUNC07G01250 OPUNC09G09310 OPUNC01G08930 OPUNC01G15790 OPUNC01G09750 OPUNC09G14590 OPUNC07G17920 OPUNC08G05260 OPUNC02G12650 OPUNC11G03250 OPUNC10G14750
OPUNC04G22610 OPUNC09G12870 OPUNC11G15520 OPUNC04G16650 OPUNC04G11350 OPUNC02G17070 OPUNC03G03810 OPUNC05G00300 OPUNC10G16760 OPUNC04G08940 OPUNC01G34920 OPUNC02G16150 OPUNC12G01130 OPUNC01G18170 OPUNC02G01890 OPUNC05G10660 OPUNC01G16240 OPUNC07G03410 EPlOPUG00000001775 OPUNC03G12600 OPUNC12G05410 OPUNC05G12770 OPUNC08G20460 OPUNC04G04980 OPUNC03G26400
OPUNC03G21240 OPUNC08G15770 OPUNC03G26540 OPUNC05G05370 OPUNC05G23440 OPUNC07G08120 OPUNC01G04430 OPUNC11G18310 OPUNC01G09530 OPUNC04G08490 OPUNC03G24980 OPUNC03G14110 OPUNC07G20200 OPUNC01G01020 OPUNC02G17190 OPUNC02G02550 OPUNC10G13470 OPUNC06G05590 OPUNC04G22210 OPUNC04G22400 OPUNC01G24170 OPUNC01G25900 OPUNC12G09980 OPUNC04G26490 OPUNC10G05530
OPUNC01G09600 OPUNC08G02220 OPUNC12G07990 OPUNC04G13000 OPUNC03G11430 OPUNC09G08680 OPUNC08G06370 OPUNC06G21070 OPUNC04G13670 OPUNC12G11100 OPUNC02G04880 OPUNC07G03690 OPUNC03G01540 OPUNC04G20940 OPUNC11G15390 OPUNC09G07770 OPUNC02G23480 OPUNC08G03240 OPUNC11G04620 OPUNC01G22620 OPUNC07G18520 OPUNC06G14760 OPUNC10G10750 OPUNC01G19260 EPlOPUG00000002085
OPUNC07G10820 OPUNC06G04380 OPUNC07G13050 OPUNC02G09860 OPUNC03G17870 OPUNC03G34840 OPUNC08G05940 OPUNC07G17340 OPUNC11G03040 OPUNC03G25340 OPUNC04G24080 OPUNC12G16580 OPUNC05G04810 EPlOPUG00000002018 OPUNC04G15930 OPUNC07G12470 OPUNC04G09420 OPUNC01G42440 OPUNC08G13480 OPUNC06G24510 OPUNC02G26900 OPUNC02G18060 OPUNC03G11650 OPUNC03G12430 OPUNC03G25240
OPUNC07G12700 OPUNC09G08880 OPUNC05G00630 OPUNC12G10380 OPUNC08G14370 OPUNC11G06160 OPUNC09G09440 OPUNC01G06690 OPUNC08G08540 OPUNC04G10020 OPUNC01G25940 EPlOPUG00000002181 OPUNC11G12570 OPUNC07G11190 OPUNC09G00160 OPUNC01G20460 OPUNC09G13210 OPUNC09G01800 OPUNC01G22920 OPUNC02G30630 OPUNC02G21540 OPUNC08G15290 OPUNC02G33450 OPUNC08G14970 OPUNC05G15190
OPUNC02G06770 OPUNC09G11000 OPUNC02G15740 OPUNC02G30490 OPUNC06G19810 OPUNC09G07920 OPUNC05G13070 OPUNC01G22210 OPUNC01G35290 OPUNC05G03470 OPUNC10G09310 OPUNC10G17830 OPUNC02G16380 OPUNC02G34180 OPUNC07G05200 OPUNC01G28710 OPUNC04G14210 OPUNC10G00750 OPUNC03G13910 OPUNC10G02970 OPUNC07G03660 OPUNC07G18130 OPUNC03G21220 OPUNC02G26970 OPUNC07G12740
OPUNC03G01580 OPUNC02G32880 OPUNC04G16460 OPUNC08G12560 OPUNC12G12380 OPUNC08G16870 OPUNC04G21050 OPUNC04G04260 OPUNC03G09000 OPUNC01G22150 OPUNC02G06170 OPUNC03G11900 OPUNC08G08760 OPUNC01G34680 OPUNC04G08400 OPUNC12G00260 OPUNC04G11680 OPUNC04G14740 OPUNC01G39150 OPUNC05G21030 OPUNC10G14910 OPUNC06G11400 OPUNC09G05320 EPlOPUG00000004275 EPlOPUG00000005051
OPUNC12G18450 OPUNC07G07990 OPUNC02G06710 OPUNC05G23920 OPUNC10G08970 OPUNC11G17810 OPUNC05G17630 OPUNC01G23340 OPUNC03G04750 OPUNC06G03250 OPUNC07G07090 OPUNC10G10410 OPUNC11G14830 OPUNC02G11600 OPUNC07G09930 OPUNC01G04950 OPUNC01G23690 OPUNC07G11070 OPUNC03G29950 OPUNC01G25980 OPUNC08G19960 OPUNC09G18390 OPUNC10G10800 OPUNC02G19990 OPUNC11G00060
OPUNC03G33860 OPUNC09G17160 OPUNC05G19260 OPUNC03G26530 OPUNC12G06740 OPUNC02G33700 OPUNC01G05650 OPUNC05G05630 OPUNC12G09200 OPUNC01G07920 OPUNC01G06700 OPUNC05G00870 OPUNC04G06130 OPUNC09G13980 OPUNC02G09810 OPUNC07G19830 OPUNC03G25850 OPUNC01G00670 EPlOPUG00000004868 EPlOPUG00000000632 OPUNC01G12430 OPUNC01G11060 OPUNC01G08750 OPUNC01G14670 OPUNC05G05850
OPUNC05G03320 OPUNC01G26370 OPUNC02G08600 OPUNC06G12400 EPlOPUG00000001577 OPUNC05G02030 OPUNC02G17140 OPUNC06G00040 OPUNC03G19300 OPUNC10G15480 OPUNC11G13840 OPUNC02G30290 OPUNC07G07980 OPUNC04G19190 OPUNC01G36480 OPUNC05G14890 OPUNC05G21270 OPUNC09G17790 OPUNC02G02200 OPUNC01G05470 OPUNC08G07650 OPUNC01G30420 OPUNC07G24010 OPUNC03G02480 EPlOPUG00000003559
OPUNC01G43580 OPUNC12G12990 OPUNC01G03750 OPUNC01G18080 OPUNC05G14750 OPUNC01G04980 OPUNC04G09670 OPUNC08G01820 OPUNC04G14110 OPUNC08G10310 OPUNC06G04650 OPUNC11G17540 OPUNC09G07220 OPUNC03G13900 OPUNC01G22930 OPUNC03G02650 EPlOPUG00000001676 OPUNC03G24110 OPUNC11G02630 OPUNC08G05030 OPUNC06G22800 OPUNC02G06220 OPUNC03G30100 OPUNC08G15890 EPlOPUG00000003853
OPUNC07G17520 OPUNC04G06390 OPUNC02G03330 OPUNC05G14770 OPUNC06G06720 OPUNC09G16320 OPUNC09G05360 OPUNC01G25830 OPUNC12G04870 OPUNC04G20140 OPUNC03G37650 OPUNC02G24790 OPUNC03G19330 OPUNC04G24140 OPUNC05G21660 OPUNC02G15440 OPUNC06G02250 OPUNC05G13550 OPUNC08G19710 OPUNC05G08300 OPUNC04G18480 OPUNC08G18340 OPUNC01G29210 OPUNC12G02790 OPUNC05G11660
OPUNC01G38900 OPUNC12G05710 OPUNC01G12840 OPUNC02G30160 OPUNC02G11570 OPUNC01G10040 OPUNC11G18000 OPUNC09G02240 OPUNC03G10780 OPUNC12G18060 OPUNC10G05250 EPlOPUG00000003948 OPUNC01G08160 OPUNC07G03890 EPlOPUG00000003678 OPUNC07G21670 OPUNC05G01590 OPUNC12G13210 OPUNC05G08880 OPUNC01G41010 OPUNC01G09940 OPUNC03G31030 OPUNC01G18120 OPUNC02G11650 OPUNC12G13460
OPUNC11G03500 OPUNC01G01330 OPUNC05G07240 OPUNC07G22240 OPUNC08G19990 OPUNC04G27350 OPUNC01G44230 OPUNC12G03490 EPlOPUG00000003504 OPUNC02G21340 EPlOPUG00000000184 OPUNC04G18260 OPUNC01G13400 OPUNC03G14810 OPUNC12G14720 OPUNC06G23950 OPUNC12G11990 OPUNC01G11960 OPUNC08G08990 OPUNC09G11410 OPUNC11G13590 OPUNC07G07640 OPUNC08G05530 OPUNC03G30210 OPUNC01G41000
OPUNC01G31450 OPUNC01G17490 OPUNC05G20770 OPUNC06G21050 OPUNC08G14920 OPUNC06G25890 OPUNC07G18120 OPUNC05G12470 OPUNC05G22520 OPUNC11G00300 OPUNC06G23310 OPUNC06G15570 OPUNC03G16650 OPUNC03G07090 OPUNC06G18420 OPUNC03G07820 OPUNC03G01040 OPUNC03G38290 OPUNC11G08470 OPUNC05G05790 OPUNC08G18950 OPUNC03G12610 OPUNC12G06390 OPUNC11G14480 OPUNC05G22080
OPUNC11G07750 EPlOPUG00000004987 OPUNC07G05880 OPUNC01G44640 OPUNC01G11540 OPUNC03G04900 OPUNC08G11510 OPUNC07G00990 OPUNC01G26150 OPUNC03G16460 OPUNC09G07000 OPUNC07G17880 OPUNC02G24870 OPUNC09G02930 OPUNC06G05750 OPUNC08G15240 OPUNC07G23410 OPUNC06G13030 OPUNC01G29580 OPUNC05G06020 OPUNC07G24830 OPUNC09G00400 OPUNC10G15070 OPUNC05G03670 OPUNC12G08870
OPUNC12G17190 OPUNC04G16450 OPUNC02G00270 OPUNC08G11500 OPUNC11G16220 OPUNC09G11010 OPUNC11G11850 OPUNC10G00260 OPUNC03G00630 OPUNC03G14070 OPUNC01G43670 OPUNC10G16010 OPUNC07G20880 OPUNC03G09680 OPUNC09G01740 OPUNC10G14430 OPUNC02G14430 OPUNC12G06780 OPUNC01G20020 OPUNC04G21230 OPUNC07G09130 OPUNC10G02500 OPUNC09G02070 OPUNC09G15460 OPUNC01G05440
OPUNC06G01130 OPUNC01G40170 OPUNC02G13680 OPUNC12G00380 OPUNC10G09430 OPUNC04G16870 OPUNC10G03680 OPUNC05G17460 OPUNC02G24670 OPUNC01G30940 OPUNC01G41520 OPUNC09G16140 OPUNC12G06510 EPlOPUG00000002391 OPUNC03G34990 OPUNC06G08170 OPUNC04G11220 OPUNC06G23710 OPUNC02G07850 OPUNC01G17690 OPUNC01G30510 OPUNC09G12360 OPUNC05G20760 OPUNC03G11440 OPUNC12G12930
OPUNC03G37900 OPUNC02G28330 OPUNC02G11800 OPUNC03G10440 OPUNC12G02890 OPUNC08G18970 OPUNC05G17230 OPUNC03G10130 OPUNC01G34390 OPUNC07G24230 OPUNC05G09720 OPUNC01G27500 OPUNC07G25660 OPUNC01G42140 OPUNC08G01760 EPlOPUG00000003469 OPUNC01G23310 OPUNC03G36890 OPUNC09G04170 OPUNC05G00990 OPUNC08G09110 OPUNC08G21800 OPUNC12G00270 LIP1P OPUNC04G24920
OPUNC09G08620 OPUNC07G21100 OPUNC07G01900 OPUNC09G02800 OPUNC04G18650 OPUNC02G10830 OPUNC06G02830 OPUNC02G14670 EPlOPUG00000002755 OPUNC01G38290 OPUNC02G12390 OPUNC07G17510 OPUNC08G10470 EPlOPUG00000003953 OPUNC12G04890 OPUNC06G20910 OPUNC12G14090 OPUNC02G29490 OPUNC02G07240 OPUNC02G35630 OPUNC01G27670 OPUNC09G09070 OPUNC01G02540 OPUNC07G05150 OPUNC06G06750
OPUNC02G02230 OPUNC12G17480 OPUNC09G03750 OPUNC08G08330 OPUNC05G11750 OPUNC12G18640 OPUNC10G12370 OPUNC03G23480 OPUNC09G12610 OPUNC07G19890 OPUNC06G06730 OPUNC11G16300 OPUNC07G21520 OPUNC07G23030 OPUNC02G22450 OPUNC02G19270 EPlOPUG00000002409 OPUNC08G12860 OPUNC09G07650 OPUNC12G17670 OPUNC10G13970 OPUNC01G26230 OPUNC02G15420 OPUNC06G03050 OPUNC01G13430
OPUNC06G09370 OPUNC03G31010 OPUNC11G03060 OPUNC03G21630 EPlOPUG00000002274 OPUNC04G26640 OPUNC07G20020 OPUNC11G13790 OPUNC03G29620 OPUNC07G03250 OPUNC05G11330 OPUNC08G19540 OPUNC07G17650 OPUNC06G19840 EPlOPUG00000001325 OPUNC03G06890 OPUNC05G06280 OPUNC03G25430 OPUNC11G07510 OPUNC04G22360 OPUNC07G00770 OPUNC12G03930 OPUNC05G03060 OPUNC06G20150 OPUNC02G26240
OPUNC01G36450 OPUNC05G09670 OPUNC10G16570 OPUNC03G00340 OPUNC01G04590 OPUNC12G09630 OPUNC03G29980 OPUNC03G09690 OPUNC03G12170 OPUNC04G09760 OPUNC07G05210 OPUNC05G03740 OPUNC05G16980 MED4 OPUNC11G00680 OPUNC05G06820 OPUNC01G44690 OPUNC08G11530 OPUNC02G12860 OPUNC01G04120 OPUNC07G10090 OPUNC07G09960 OPUNC02G00410 OPUNC06G13730 OPUNC02G32680
OPUNC03G03250 OPUNC02G19660 OPUNC02G15640 OPUNC02G11080 OPUNC06G05650 OPUNC04G12940 OPUNC12G02510 OPUNC02G33690 OPUNC10G05930 OPUNC02G08570 OPUNC02G04370 OPUNC09G12690 OPUNC05G23690 OPUNC04G06720 OPUNC06G01690 OPUNC10G10200 EPlOPUG00000001237 OPUNC09G15780 OPUNC07G11230 OPUNC11G12650 OPUNC04G19140 OPUNC07G20150 EPlOPUG00000002810 OPUNC02G13370 OPUNC02G33160
OPUNC07G13270 OPUNC08G12310 OPUNC05G09910 OPUNC05G09750 OPUNC12G09920 OPUNC03G27160 OPUNC05G11940 OPUNC07G07420 OPUNC06G18060 OPUNC05G05890 OPUNC01G43540 OPUNC12G14890 OPUNC08G12780 OPUNC05G01940 OPUNC05G21020 OPUNC05G23200 OPUNC06G21030 OPUNC07G00260 OPUNC05G19590 OPUNC05G18650 OPUNC02G26320 OPUNC06G24840 OPUNC01G13510 OPUNC05G19320 OPUNC07G02000
OPUNC07G17420 OPUNC07G04970 OPUNC05G24160 OPUNC08G10650 OPUNC02G15930 EPlOPUG00000000056 OPUNC08G01960 OPUNC01G34970 OPUNC08G15950 OPUNC04G05030 OPUNC08G06830 OPUNC03G28820 OPUNC12G09190 OPUNC12G05970 OPUNC10G10740 OPUNC09G13810 OPUNC04G17960 OPUNC02G14250 OPUNC01G21820 OPUNC03G06900 OPUNC11G04230 EPlOPUG00000001140 OPUNC01G39020 OPUNC08G01630 MLO
OPUNC05G23070 OPUNC03G32160 OPUNC01G07390 OPUNC02G06450 OPUNC05G23870 OPUNC01G20210 OPUNC04G06100 OPUNC02G32810 OPUNC01G07420 OPUNC11G00110 OPUNC04G17630 OPUNC07G11680 OPUNC02G01250 EPlOPUG00000000980 OPUNC05G00170 OPUNC09G00500 OPUNC05G01330 OPUNC01G09900 OPUNC12G11270 OPUNC02G17000 OPUNC10G02290 OPUNC04G27580 OPUNC05G13200 OPUNC01G24070 OPUNC08G05710
OPUNC01G39610 OPUNC06G14370 OPUNC01G35810 OPUNC08G14090 OPUNC08G16840 OPUNC04G08540 OPUNC06G04640 OPUNC11G04640 OPUNC09G05790 OPUNC05G20450 OPUNC06G06260 OPUNC08G13800 OPUNC03G16080 OPUNC05G01000 OPUNC02G14150 OPUNC05G20940 OPUNC07G13540 OPUNC09G09990 OPUNC01G08250 OPUNC09G17750 OPUNC05G18840 OPUNC12G10840 OPUNC09G10380 OPUNC12G07210 OPUNC12G01360
OPUNC05G22500
